Organism: Candidatus Heimdallarchaeum endolithica, genome GCA_021513715.1 (Asgardarchaeota); 1 of 6 orthologous groups of one pathway present.

- RnfC, Na+-translocating ferredoxin:NAD+ oxidoreductase  RNF, RnfC subunit (COG4656; EC 7.2.1.2): K9W46_12755 (UJG43229.1, 240 aa)
Not found in this genome: RnfA (COG4657), RnfB (COG2878), RnfD (COG4658), RnfE (COG4660), RnfG (COG4659)

Pathway or system: Na+-translocating Fd:NADH oxidoreductase.
